Phosphatidylglycerol biosynthesis in Bacillus aquiflavi

Class: Phospholipid metabolism. Proteins placed by automatic annotation (unreviewed entries).

Sub-pathway: phosphatidylglycerol from CDP-diacylglycerol
Step 1 of 2: CDP-diacylglycerol--glycerol-3-phosphate 1-phosphatidyltransferase (EC 2.7.8.5). Genes: pgsA (G4D64_03625, A0A6B3VRM5)
  a CDP-1,2-diacyl-sn-glycerol + sn-glycerol 3-phosphate = a 1,2-diacyl-sn-glycero-3-phospho-(1'-sn-glycero-3'-phosphate) + CMP + H(+) [RHEA:12593]
